Tryptophan metabolism - Desulfovibrio piger
KEGG pathway dpg00380
Organism: Desulfovibrio piger (Prokaryotes > Bacteria > Thermodesulfobacteriota > Desulfovibrio)
The steps and any description are KEGG's general ones. This genome's genes are matched to them by orthology.
Only part of this genome's gene assignments is listed here.
Class: Metabolism > Amino acid metabolism

[Reactions]
* 3-Hydroxyanthranilate => Cinnavalininate. 2 3-Hydroxyanthranilate + 4 Oxygen <=> Cinnavalininate + 2 Superoxide + 2 Hydrogen peroxide + 2 H+ (R02670, EC 1.11.1.6). Catalysed by catalase: DESPIGER_2581.
* (Indol-3-yl)acetamide => Indole-3-acetate. (Indol-3-yl)acetamide + H2O <=> Indole-3-acetate + Ammonia (R03096, EC 3.5.1.4). Catalysed by amidase: DESPIGER_0871.
* 2-Oxoadipate => Glutaryl-CoA. 2-Oxoadipate + CoA + NAD+ <=> Glutaryl-CoA + CO2 + NADH + H+ (R01933, EC 1.2.1.-). Catalysed by dihydrolipoyl dehydrogenase: DESPIGER_0511.
